CTP biosynthesis via de novo pathway in Hymenobacter actinosclerus

Class: Pyrimidine metabolism. Proteins placed by automatic annotation (unreviewed entries).

Sub-pathway: UDP from UMP (UMPK route)
Step 1 of 1: UMP kinase (EC 2.7.4.22). Genes: pyrH (SAMN04487998_0499, A0A1H9ZWL2)
  UMP + ATP = UDP + ADP [RHEA:24400]

Sub-pathway: CTP from UDP
Step 2 of 2: CTP synthase (glutamine hydrolyzing) (EC 6.3.4.2). Genes: pyrG (SAMN04487998_0977, A0A1I0B8R3)
  UTP + L-glutamine + ATP + H2O = CTP + L-glutamate + ADP + phosphate + 2 H(+) [RHEA:26426]
  UTP + NH4(+) + ATP = CTP + ADP + phosphate + 2 H(+) [RHEA:16597]
  L-glutamine + H2O = L-glutamate + NH4(+) [RHEA:15889]
